Clusters of the STRING functional association network
Organism: Ixodes scapularis
Each line gives the genes, then the name.

B7PE24_IXOSC, B7PRG9_IXOSC, B7PS85_IXOSC, B7QE03_IXOSC, B7QL52_IXOSC, B7QL55_IXOSC -> RNA polymerase II, core complex
B7PDX2_IXOSC, B7PEW0_IXOSC, B7PHH0_IXOSC, B7PJY1_IXOSC, B7PJY2_IXOSC, B7PKJ4_IXOSC, B7PL05_IXOSC, B7PRF9_IXOSC, B7Q1H7_IXOSC, B7Q633_IXOSC, B7Q9L0_IXOSC -> Mixed, incl. Super elongation complex, and NELF complex
B7PDX2_IXOSC, B7PJY2_IXOSC, B7PL05_IXOSC, B7Q633_IXOSC, B7Q9L0_IXOSC -> Super elongation complex, and AF-4 proto-oncoprotein N-terminal region
B7P0K6_IXOSC, B7P1M1_IXOSC, B7P1R0_IXOSC, B7P2J8_IXOSC, B7P4T0_IXOSC, B7P732_IXOSC, B7PB82_IXOSC, B7PCA6_IXOSC, B7PCD8_IXOSC, B7PFJ3_IXOSC, B7PG16_IXOSC, B7PGV0_IXOSC, B7PQM1_IXOSC, B7PRF7_IXOSC, B7PRF8_IXOSC, B7PRW2_IXOSC, B7PU71_IXOSC, B7PV76_IXOSC, B7PV77_IXOSC, B7PVD5_IXOSC, B7PW73_IXOSC, T2AG_IXOSC, B7Q313_IXOSC, B7Q3G7_IXOSC, B7Q3M6_IXOSC, B7Q3P4_IXOSC, B7Q3X0_IXOSC, B7Q4N4_IXOSC, B7Q4R8_IXOSC, B7Q5G2_IXOSC, B7Q7R4_IXOSC, B7Q7T8_IXOSC, B7QAZ8_IXOSC, B7QCS1_IXOSC, B7QDX5_IXOSC, B7QGL8_IXOSC, B7QHT4_IXOSC, B7QJM6_IXOSC, B7QLL3_IXOSC -> Basal transcription factors, and Transcription factor TFIIH subunit p52/Tfb2
B7P0K6_IXOSC, B7P1M1_IXOSC, B7P1R0_IXOSC, B7P2J8_IXOSC, B7P732_IXOSC, B7PB82_IXOSC, B7PCA6_IXOSC, B7PCD8_IXOSC, B7PFJ3_IXOSC, B7PG16_IXOSC, B7PGV0_IXOSC, B7PQM1_IXOSC, B7PRF7_IXOSC, B7PRF8_IXOSC, B7PU71_IXOSC, B7PVD5_IXOSC, B7PW73_IXOSC, T2AG_IXOSC, B7Q313_IXOSC, B7Q3G7_IXOSC, B7Q3M6_IXOSC, B7Q3P4_IXOSC, B7Q3X0_IXOSC, B7Q4N4_IXOSC, B7Q4R8_IXOSC, B7Q5G2_IXOSC, B7Q7T8_IXOSC, B7QAZ8_IXOSC, B7QCS1_IXOSC, B7QDX5_IXOSC, B7QGL8_IXOSC, B7QHT4_IXOSC, B7QJM6_IXOSC, B7QLL3_IXOSC -> Basal transcription factors, and Transcription factor TFIIH subunit p52/Tfb2
B7P1M1_IXOSC, B7P2J8_IXOSC, B7PB82_IXOSC, B7PCD8_IXOSC, B7PGV0_IXOSC, B7PU71_IXOSC, B7PVD5_IXOSC, T2AG_IXOSC, B7Q313_IXOSC, B7Q3M6_IXOSC, B7Q3P4_IXOSC, B7Q3X0_IXOSC, B7Q4R8_IXOSC, B7Q5G2_IXOSC, B7Q7T8_IXOSC, B7QGL8_IXOSC, B7QHT4_IXOSC, B7QJM6_IXOSC -> Transcription factor TFIIH holo complex, and RNA polymerase II general transcription initiation factor activity
B7P1M1_IXOSC, B7P2J8_IXOSC, B7PB82_IXOSC, B7PCD8_IXOSC, B7PU71_IXOSC, B7PVD5_IXOSC, B7Q3M6_IXOSC, B7Q3X0_IXOSC, B7Q4R8_IXOSC, B7QGL8_IXOSC -> Transcription factor TFIIH holo complex
B7P2J8_IXOSC, B7PCD8_IXOSC, B7PU71_IXOSC, B7Q4R8_IXOSC, B7QGL8_IXOSC -> protein-DNA complex remodeling
B7PGV0_IXOSC, T2AG_IXOSC, B7Q5G2_IXOSC, B7QHT4_IXOSC, B7QJM6_IXOSC -> Transcription factor IIA, beta-barrel, and TATA-box binding protein
B7P1R0_IXOSC, B7P732_IXOSC, B7PFJ3_IXOSC, B7PW73_IXOSC, B7Q3G7_IXOSC, B7Q4N4_IXOSC, B7QAZ8_IXOSC, B7QCS1_IXOSC, B7QDX5_IXOSC, B7QLL3_IXOSC -> Transcription factor TFIID complex
B7P1R0_IXOSC, B7P732_IXOSC, B7PW73_IXOSC, B7Q4N4_IXOSC, B7QCS1_IXOSC -> Transcription factor TFIID complex
B7P104_IXOSC, B7P1Z3_IXOSC, B7P1Z4_IXOSC, B7P2L8_IXOSC, B7P467_IXOSC, B7P8Y3_IXOSC, B7PAL3_IXOSC, B7PIB2_IXOSC, B7PNV4_IXOSC, B7PQ10_IXOSC, B7PRL4_IXOSC, B7PS90_IXOSC, B7PSA7_IXOSC, B7PVV6_IXOSC, B7PY81_IXOSC, B7Q0E7_IXOSC, B7Q119_IXOSC, B7Q2V2_IXOSC, B7Q5X9_IXOSC, B7Q632_IXOSC, B7Q755_IXOSC, B7Q825_IXOSC, B7Q833_IXOSC, B7Q8S0_IXOSC, B7Q9E8_IXOSC, B7Q9V8_IXOSC, B7QA62_IXOSC, B7QH00_IXOSC, B7QJM5_IXOSC, B7QKD6_IXOSC, B7QLY7_IXOSC -> RNA Polymerase III Transcription Initiation, and RNA polymerase I complex
B7P104_IXOSC, B7P1Z3_IXOSC, B7P1Z4_IXOSC, B7P2L8_IXOSC, B7P467_IXOSC, B7P8Y3_IXOSC, B7PAL3_IXOSC, B7PIB2_IXOSC, B7PNV4_IXOSC, B7PQ10_IXOSC, B7PRL4_IXOSC, B7PS90_IXOSC, B7PSA7_IXOSC, B7PVV6_IXOSC, B7PY81_IXOSC, B7Q0E7_IXOSC, B7Q119_IXOSC, B7Q2V2_IXOSC, B7Q5X9_IXOSC, B7Q632_IXOSC, B7Q825_IXOSC, B7Q833_IXOSC, B7Q8S0_IXOSC, B7Q9V8_IXOSC, B7QLY7_IXOSC -> RNA polymerase III complex, and RNA Polymerase I Transcription Initiation
B7P467_IXOSC, B7PAL3_IXOSC, B7PIB2_IXOSC, B7PNV4_IXOSC, B7PS90_IXOSC, B7PSA7_IXOSC, B7PVV6_IXOSC, B7PY81_IXOSC, B7Q0E7_IXOSC, B7Q119_IXOSC, B7Q632_IXOSC, B7Q825_IXOSC, B7Q833_IXOSC, B7Q9V8_IXOSC -> RNA Polymerase III Transcription Initiation From Type 2 Promoter
B7PAL3_IXOSC, B7PNV4_IXOSC, B7PVV6_IXOSC, B7PY81_IXOSC, B7Q0E7_IXOSC, B7Q632_IXOSC, B7Q9V8_IXOSC -> RNA polymerase III complex
B7P104_IXOSC, B7P1Z3_IXOSC, B7P1Z4_IXOSC, B7P2L8_IXOSC, B7P8Y3_IXOSC, B7PQ10_IXOSC, B7PRL4_IXOSC, B7Q2V2_IXOSC, B7Q5X9_IXOSC, B7Q8S0_IXOSC, B7QLY7_IXOSC -> RNA polymerase I complex
B7P2L8_IXOSC, B7P8Y3_IXOSC, B7PRL4_IXOSC, B7Q2V2_IXOSC, B7Q5X9_IXOSC, B7Q8S0_IXOSC -> RNA polymerase I complex
B7Q755_IXOSC, B7Q9E8_IXOSC, B7QH00_IXOSC, B7QJM5_IXOSC, B7QKD6_IXOSC -> Transcription factor TFIIIC complex
B7P1E5_IXOSC, B7PBN3_IXOSC, B7PEB0_IXOSC, B7PUS6_IXOSC, B7Q258_IXOSC -> Termination of RNA polymerase II transcription, and RNA polymerase II C-terminal domain binding
B7P169_IXOSC, B7PLU8_IXOSC, B7PRG2_IXOSC, B7PSQ6_IXOSC, B7QCY4_IXOSC, B7QLY1_IXOSC, B7QLY8_IXOSC, B7QMV1_IXOSC -> Mixed, incl. Ribosomal protein L3, and Ribosomal protein L10
B7P8J7_IXOSC, B7PJF0_IXOSC, B7PQB2_IXOSC, B7QBD4_IXOSC, B7QE23_IXOSC, B7QEP5_IXOSC, B7QGL5_IXOSC -> Bent DNA binding, and CP2 transcription factor
B7P2V4_IXOSC, B7PBC2_IXOSC, B7PEM6_IXOSC, B7PEP7_IXOSC, B7PGD3_IXOSC, B7PVH1_IXOSC, B7QHM8_IXOSC -> RAI1-like family, and mRNA capping
B7P173_IXOSC, B7PHG7_IXOSC, B7PHV0_IXOSC, B7PKX4_IXOSC, B7PWC1_IXOSC -> GPN-loop GTPase, and rRNA (adenine-N6-)-methyltransferase activity
B7P1S6_IXOSC, B7P1T9_IXOSC, B7P4C4_IXOSC, B7P4F6_IXOSC, B7P5E0_IXOSC, B7P5N7_IXOSC, B7P8F7_IXOSC, B7P942_IXOSC, B7PAC5_IXOSC, B7PCK9_IXOSC, B7PG14_IXOSC, B7PGL6_IXOSC, B7PGR0_IXOSC, B7PHU3_IXOSC, B7PHZ4_IXOSC, B7PIK1_IXOSC, B7PJU3_IXOSC, B7PKC8_IXOSC, B7PLB4_IXOSC, B7PMD0_IXOSC, B7PPX7_IXOSC, B7PTI5_IXOSC, B7PUT4_IXOSC, B7PV87_IXOSC, B7PV95_IXOSC, B7PYM7_IXOSC, B7PZR5_IXOSC, B7Q2C5_IXOSC, B7Q3F2_IXOSC, B7Q5K9_IXOSC, B7Q606_IXOSC, B7Q607_IXOSC, B7Q7E9_IXOSC, B7QA63_IXOSC, B7QB62_IXOSC, B7QB63_IXOSC, B7QCE2_IXOSC, B7QDA7_IXOSC, B7QDD6_IXOSC, B7QFH0_IXOSC, B7QGP3_IXOSC, B7QJI5_IXOSC, B7QJQ7_IXOSC, B7QJX4_IXOSC, B7QK32_IXOSC, B7QKW9_IXOSC, B7QLD0_IXOSC -> Mixed, incl. SAGA-type complex, and Nuclear migration
B7P1S6_IXOSC, B7P1T9_IXOSC, B7P4C4_IXOSC, B7P4F6_IXOSC, B7P5N7_IXOSC, B7P8F7_IXOSC, B7P942_IXOSC, B7PCK9_IXOSC, B7PG14_IXOSC, B7PGL6_IXOSC, B7PGR0_IXOSC, B7PHU3_IXOSC, B7PHZ4_IXOSC, B7PIK1_IXOSC, B7PJU3_IXOSC, B7PKC8_IXOSC, B7PMD0_IXOSC, B7PPX7_IXOSC, B7PTI5_IXOSC, B7PUT4_IXOSC, B7PV87_IXOSC, B7PV95_IXOSC, B7PYM7_IXOSC, B7PZR5_IXOSC, B7Q2C5_IXOSC, B7Q3F2_IXOSC, B7Q5K9_IXOSC, B7Q606_IXOSC, B7Q607_IXOSC, B7Q7E9_IXOSC, B7QA63_IXOSC, B7QB62_IXOSC, B7QB63_IXOSC, B7QCE2_IXOSC, B7QDA7_IXOSC, B7QDD6_IXOSC, B7QFH0_IXOSC, B7QGP3_IXOSC, B7QJQ7_IXOSC, B7QK32_IXOSC, B7QKW9_IXOSC -> Mixed, incl. SAGA-type complex, and Transcription export complex 2
B7P1S6_IXOSC, B7P4C4_IXOSC, B7P4F6_IXOSC, B7P5N7_IXOSC, B7P942_IXOSC, B7PCK9_IXOSC, B7PG14_IXOSC, B7PGL6_IXOSC, B7PGR0_IXOSC, B7PHU3_IXOSC, B7PIK1_IXOSC, B7PKC8_IXOSC, B7PMD0_IXOSC, B7PPX7_IXOSC, B7PTI5_IXOSC, B7PUT4_IXOSC, B7PV87_IXOSC, B7PV95_IXOSC, B7PYM7_IXOSC, B7PZR5_IXOSC, B7Q3F2_IXOSC, B7Q5K9_IXOSC, B7Q606_IXOSC, B7Q607_IXOSC, B7Q7E9_IXOSC, B7QB62_IXOSC, B7QB63_IXOSC, B7QDD6_IXOSC, B7QFH0_IXOSC, B7QGP3_IXOSC, B7QJQ7_IXOSC -> SAGA-type complex, and Protein localization to microtubule
B7P1S6_IXOSC, B7P4C4_IXOSC, B7P4F6_IXOSC, B7P5N7_IXOSC, B7P942_IXOSC, B7PCK9_IXOSC, B7PG14_IXOSC, B7PGL6_IXOSC, B7PGR0_IXOSC, B7PIK1_IXOSC, B7PKC8_IXOSC, B7PPX7_IXOSC, B7PTI5_IXOSC, B7PUT4_IXOSC, B7PV87_IXOSC, B7PV95_IXOSC, B7PYM7_IXOSC, B7PZR5_IXOSC, B7Q3F2_IXOSC, B7Q606_IXOSC, B7Q607_IXOSC, B7Q7E9_IXOSC, B7QB62_IXOSC, B7QB63_IXOSC, B7QFH0_IXOSC, B7QGP3_IXOSC -> SAGA-type complex, and Protein localization to microtubule
B7P4F6_IXOSC, B7P5N7_IXOSC, B7P942_IXOSC, B7PCK9_IXOSC, B7PGL6_IXOSC, B7PGR0_IXOSC, B7PIK1_IXOSC, B7PKC8_IXOSC, B7PPX7_IXOSC, B7PTI5_IXOSC, B7PUT4_IXOSC, B7PV87_IXOSC, B7PV95_IXOSC, B7PYM7_IXOSC, B7PZR5_IXOSC, B7Q3F2_IXOSC, B7Q606_IXOSC, B7Q607_IXOSC, B7Q7E9_IXOSC, B7QFH0_IXOSC, B7QGP3_IXOSC -> SAGA-type complex
B7P4F6_IXOSC, B7P942_IXOSC, B7PCK9_IXOSC, B7PGR0_IXOSC, B7PIK1_IXOSC, B7PKC8_IXOSC, B7PTI5_IXOSC, B7PUT4_IXOSC, B7PZR5_IXOSC, B7Q3F2_IXOSC, B7QGP3_IXOSC -> SAGA complex, and Positive regulation of histone acetylation
B7P4F6_IXOSC, B7PGR0_IXOSC, B7PIK1_IXOSC, B7PTI5_IXOSC, B7PUT4_IXOSC, B7QGP3_IXOSC -> H3 histone acetyltransferase complex, and DUBm complex
B7PGL6_IXOSC, B7PPX7_IXOSC, B7PYM7_IXOSC, B7Q606_IXOSC, B7Q7E9_IXOSC -> ATAC complex
B7P1T9_IXOSC, B7P8F7_IXOSC, B7Q2C5_IXOSC, B7QDA7_IXOSC, B7QK32_IXOSC, B7QKW9_IXOSC -> Transcription export complex 2, and Photoreceptor connecting cilium
B7P5E0_IXOSC, B7PAC5_IXOSC, B7PLB4_IXOSC, B7QJI5_IXOSC, B7QJX4_IXOSC, B7QLD0_IXOSC -> Mixed, incl. Microtubule organizing center attachment site, and Actin filament network formation
B7P1I3_IXOSC, B7P589_IXOSC, B7P5K7_IXOSC, B7P7A7_IXOSC, B7P7A8_IXOSC, B7PM79_IXOSC, B7PM84_IXOSC, B7PMB0_IXOSC, B7PUD4_IXOSC, B7PVI8_IXOSC, B7PW71_IXOSC, B7PWV7_IXOSC, B7PXK3_IXOSC, B7PZR1_IXOSC, B7Q0Y9_IXOSC, B7Q2P5_IXOSC, B7Q4Z6_IXOSC -> Histone demethylase activity, and Lysine-acetylated histone binding
B7P1I3_IXOSC, B7P589_IXOSC, B7P7A7_IXOSC, B7P7A8_IXOSC, B7PM79_IXOSC, B7PM84_IXOSC, B7PMB0_IXOSC, B7PUD4_IXOSC, B7PVI8_IXOSC, B7PW71_IXOSC, B7PXK3_IXOSC -> Histone demethylation, and Positive regulation of translational termination
B7P1I3_IXOSC, B7P589_IXOSC, B7PM79_IXOSC, B7PUD4_IXOSC, B7PVI8_IXOSC, B7PW71_IXOSC -> Histone H3-K36 demethylation, and Positive regulation of translational termination
B7P5K7_IXOSC, B7PWV7_IXOSC, B7PZR1_IXOSC, B7Q0Y9_IXOSC, B7Q2P5_IXOSC -> Histone H3-methyl-arginine-2 demethylase activity, and Yippee zinc-binding/DNA-binding /Mis18, centromere assembly
B7P2R4_IXOSC, B7P2R5_IXOSC, B7P2R6_IXOSC, B7P2S1_IXOSC, B7P426_IXOSC, B7P496_IXOSC, B7P5W2_IXOSC, B7P7D8_IXOSC, B7P8J4_IXOSC, B7P9U9_IXOSC, B7PC87_IXOSC, B7PCY0_IXOSC, B7PDL3_IXOSC, B7PEG8_IXOSC, B7PFW5_IXOSC, B7PGM4_IXOSC, B7PGV2_IXOSC, B7PH94_IXOSC, B7PI39_IXOSC, B7PJE9_IXOSC, B7PLV7_IXOSC, B7PMS2_IXOSC, B7PRV7_IXOSC, B7PRZ4_IXOSC, B7PUT1_IXOSC, B7PW36_IXOSC, B7PY20_IXOSC, B7PZ25_IXOSC, B7PZ26_IXOSC, B7PZ32_IXOSC, B7Q176_IXOSC, B7Q1Z2_IXOSC, B7Q205_IXOSC, B7Q233_IXOSC, B7Q2X9_IXOSC, B7Q3H8_IXOSC, B7Q4L1_IXOSC, B7Q5R8_IXOSC, B7Q664_IXOSC, B7Q6Z2_IXOSC, B7QAF3_IXOSC, B7QAJ5_IXOSC, B7QAJ6_IXOSC, B7QFN5_IXOSC, B7QH86_IXOSC, B7QNX4_IXOSC -> Mixed, incl. Nuclear Receptor transcription pathway, and PAS domain
B7P2S1_IXOSC, B7P496_IXOSC, B7P5W2_IXOSC, B7P7D8_IXOSC, B7P9U9_IXOSC, B7PCY0_IXOSC, B7PDL3_IXOSC, B7PEG8_IXOSC, B7PGM4_IXOSC, B7PGV2_IXOSC, B7PH94_IXOSC, B7PI39_IXOSC, B7PJE9_IXOSC, B7PLV7_IXOSC, B7PMS2_IXOSC, B7PRV7_IXOSC, B7PRZ4_IXOSC, B7PUT1_IXOSC, B7PY20_IXOSC, B7PZ25_IXOSC, B7PZ26_IXOSC, B7PZ32_IXOSC, B7Q176_IXOSC, B7Q1Z2_IXOSC, B7Q205_IXOSC, B7Q233_IXOSC, B7Q2X9_IXOSC, B7Q3H8_IXOSC, B7Q4L1_IXOSC, B7Q5R8_IXOSC, B7Q664_IXOSC, B7QAJ5_IXOSC, B7QAJ6_IXOSC, B7QH86_IXOSC, B7QNX4_IXOSC -> Mixed, incl. PAS domain, and Nuclear hormone receptor, ligand-binding domain
B7P5W2_IXOSC, B7PCY0_IXOSC, B7PDL3_IXOSC, B7PEG8_IXOSC, B7PGM4_IXOSC, B7PGV2_IXOSC, B7PI39_IXOSC, B7PLV7_IXOSC, B7PRV7_IXOSC, B7PRZ4_IXOSC, B7PUT1_IXOSC, B7Q176_IXOSC, B7Q205_IXOSC, B7Q5R8_IXOSC, B7Q664_IXOSC, B7QAJ5_IXOSC, B7QAJ6_IXOSC, B7QH86_IXOSC, B7QNX4_IXOSC -> Mixed, incl. PAS domain, and PAR basic leucine zipper protein
